Protein biosynthesis > ribosome biogenesis > small ribosomal subunit (SSU) > SSU processome > pre-40S ribosomal subunit nuclear assembly > UtpC module > assembly factor (RRP7)
Quercus lobata, MapMan bin assignment (PLAZA 5.0)

Identifier: 17.1.3.2.1.4.2
Parent bin: Protein biosynthesis > ribosome biogenesis > small ribosomal subunit (SSU) > SSU processome > pre-40S ribosomal subunit nuclear assembly > UtpC module

Genes assigned to this bin (2):
- LOC115975870 (ribosomal RNA-processing 7 protein)
- QL06p007211
